Organism: Petunia axillaris
Source: MapMan bin assignment (PLAZA 5.0)

Genes assigned to this bin (1):
- Peaxi162Scf00981g00430

MapMan bin: Cell cycle organisation > mitosis and meiosis > sister chromatid separation > spindle assembly checkpoint machinery > mitotic checkpoint kinase (BUB1)
Identifier: 13.3.4.5.1
Parent bin: Cell cycle organisation > mitosis and meiosis > sister chromatid separation > spindle assembly checkpoint machinery
